Lipoprotein biosynthesis (signal peptide cleavage) in Nocardioides marmorisolisilvae

Class: Protein modification. Proteins placed by automatic annotation (unreviewed entries).

Other members. Genes: lspA (EFL95_12195, A0A3N0DW45)
